UDP-4-deoxy-4-formamido-beta-L-arabinose biosynthesis in Pseudomonas eucalypticola

Class: Nucleotide-sugar biosynthesis. Proteins placed by automatic annotation (unreviewed entries).

Sub-pathway: UDP-4-deoxy-4-formamido-beta-L-arabinose from UDP-alpha-D-glucuronate
Step 1 of 3: UDP-4-amino-4-deoxy-L-arabinose formyltransferase (EC 2.1.2.13); UDP-glucuronic acid oxidase (UDP-4-keto-hexauronic acid decarboxylating) (EC 1.1.1.305). Genes: arnA (HWQ56_11375, A0A7D5D7X4)
  UDP-4-amino-4-deoxy-beta-L-arabinose + (6R)-10-formyltetrahydrofolate = UDP-4-deoxy-4-formamido-beta-L-arabinose + (6S)-5,6,7,8-tetrahydrofolate + H(+) [RHEA:24706]
  UDP-alpha-D-glucuronate + NAD(+) = UDP-beta-L-threo-pentopyranos-4-ulose + CO2 + NADH [RHEA:24702]
Step 2 of 3: UDP-4-amino-4-deoxy-L-arabinose aminotransferase (EC 2.6.1.87). Genes: arnB (HWQ56_11385, A0A7D5D6W8)
  UDP-4-amino-4-deoxy-beta-L-arabinose + 2-oxoglutarate = UDP-beta-L-threo-pentopyranos-4-ulose + L-glutamate [RHEA:24710]
